L-cysteine biosynthesis in Ligilactobacillus salivarius UCC118

Class: Amino-acid biosynthesis. Proteins placed by automatic annotation (unreviewed entries).

Sub-pathway: L-cysteine from L-serine
Step 1 of 2: serine O-acetyltransferase (EC 2.3.1.30). Genes: metA (LSL_1717, Q1WRH9)
  L-serine + acetyl-CoA = O-acetyl-L-serine + CoA [RHEA:24560]
Step 2 of 2: cysteine synthase (EC 2.5.1.47). Genes: cysK (LSL_1718, Q1WRH8)
  O-acetyl-L-serine + hydrogen sulfide = L-cysteine + acetate [RHEA:14829]
